Tetrahydrofolate biosynthesis in Enterovibrio nigricans DSM 22720

Class: Cofactor biosynthesis. Proteins placed by automatic annotation (unreviewed entries).

Sub-pathway: 2-amino-4-hydroxy-6-hydroxymethyl-7,8-dihydropteridine diphosphate from 7,8-dihydroneopterin triphosphate
Step 3 of 4: dihydroneopterin aldolase (EC 4.1.2.25); 7,8-dihydroneopterin epimerase (EC 5.1.99.8). Genes: SAMN02745132_02138 (A0A1T4UPW0)
  7,8-dihydroneopterin = 6-hydroxymethyl-7,8-dihydropterin + glycolaldehyde [RHEA:10540]
  7,8-dihydroneopterin = 7,8-dihydromonapterin [RHEA:45328]

Sub-pathway: 7,8-dihydrofolate from 2-amino-4-hydroxy-6-hydroxymethyl-7,8-dihydropteridine diphosphate and 4-aminobenzoate
Step 1 of 2: dihydropteroate synthase (EC 2.5.1.15). Genes: SAMN02745132_00060 (A0A1T4TSM2)
  (7,8-dihydropterin-6-yl)methyl diphosphate + 4-aminobenzoate = 7,8-dihydropteroate + diphosphate [RHEA:19949]
Step 2 of 2: tetrahydrofolate synthase (EC 6.3.2.17); dihydrofolate synthase (EC 6.3.2.12). Genes: SAMN02745132_00971 (A0A1T4U880)
  (6S)-5,6,7,8-tetrahydrofolyl-(gamma-L-Glu)(n) + L-glutamate + ATP = (6S)-5,6,7,8-tetrahydrofolyl-(gamma-L-Glu)(n+1) + ADP + phosphate + H(+) [RHEA:10580]
  7,8-dihydropteroate + L-glutamate + ATP = 7,8-dihydrofolate + ADP + phosphate + H(+) [RHEA:23584]
  (6R)-5,10-methylenetetrahydrofolyl-(gamma-L-Glu)(n) + L-glutamate + ATP = (6R)-5,10-methylenetetrahydrofolyl-(gamma-L-Glu)(n+1) + ADP + phosphate + H(+) [RHEA:51912]
  10-formyltetrahydrofolyl-(gamma-L-Glu)(n) + L-glutamate + ATP = 10-formyltetrahydrofolyl-(gamma-L-Glu)(n+1) + ADP + phosphate + H(+) [RHEA:51904]

Sub-pathway: 5,6,7,8-tetrahydrofolate from 7,8-dihydrofolate
Step 1 of 1: dihydrofolate reductase (EC 1.5.1.3). Genes: SAMN02745132_00563 (A0A1T4U1J3)
  (6S)-5,6,7,8-tetrahydrofolate + NADP(+) = 7,8-dihydrofolate + NADPH + H(+) [RHEA:15009]

Not placed at a step:
Other members. Genes: SAMN02745132_00308 (A0A1T4TXN7), SAMN02745132_02139 (A0A1T4UP30)
